Homologous recombination - Mesorhizobium ciceri biovar biserrulae
KEGG pathway mci03440
Organism: Mesorhizobium ciceri biovar biserrulae (Prokaryotes > Bacteria > Alphaproteobacteria > Mesorhizobium)
Projected from a reference pathway through KEGG orthologs, so not all of it need apply to this organism.
Class: Genetic Information Processing > Replication and repair

Homologous recombination (HR) is essential for the accurate repair of DNA double-strand breaks (DSBs), potentially lethal lesions. HR takes place in the late S-G2 phase of the cell cycle and involves the generation of a single-stranded region of DNA, followed by strand invasion, formation of a Holliday junction, DNA synthesis using the intact strand as a template, branch migration and resolution. It is investigated that RecA/Rad51 family proteins play a central role. The breast cancer susceptibility protein Brca2 and the RecQ helicase BLM (Bloom syndrome mutated) are tumor suppressors that maintain genome integrity, at least in part, through HR.

## Genes
Mesci_4211: single-stranded-DNA-specific exonuclease RecJ [K07462; EC 3.1.-.-]
Mesci_4057: single-strand binding protein [K03111]
Mesci_0003: DNA replication and repair protein RecF [K03629]
Mesci_4817: DNA repair protein RecO [K03584]
Mesci_0055: recombination protein RecR [K06187]
Mesci_4379: recA protein [K03553]
Mesci_1702: DNA polymerase I [K02335; EC 2.7.7.7]
Mesci_1284: Holliday junction DNA helicase RuvA [K03550]
Mesci_1285: Holliday junction DNA helicase RuvB [K03551; EC 5.6.2.4]
Mesci_1281: crossover junction endodeoxyribonuclease RuvC [K01159; EC 3.1.21.10]
Mesci_4132: DEAD/DEAH box helicase domain protein [K03655; EC 5.6.2.4]
Mesci_4167: DNA polymerase III, alpha subunit [K02337; EC 2.7.7.7]
Mesci_0002: DNA polymerase III, beta subunit [K02338; EC 2.7.7.7]
Mesci_0059: DNA polymerase III, subunits gamma and tau [K02343; EC 2.7.7.7]
Mesci_0880: DNA polymerase III, delta subunit [K02340; EC 2.7.7.7]
Mesci_3793: DNA polymerase III, delta prime subunit [K02341; EC 2.7.7.7]
Mesci_0864: DNA polymerase III, epsilon subunit [K02342; EC 2.7.7.7]
Mesci_4738: DNA polymerase III chi subunit HolC [K02339; EC 2.7.7.7]
Mesci_1173: primosomal protein N' [K04066; EC 5.6.2.4]
